Ascorbate and aldarate metabolism - Felis catus (domestic cat)
KEGG pathway fca00053
Organism: Felis catus (domestic cat) (Eukaryotes > Animals > Mammals > Carnivora)
Derived from the reference map by orthology, which does not show that the pathway is active here.
Class: Metabolism > Carbohydrate metabolism

Ascorbate biosynthesis, animals, glucose-1P => ascorbate (module M00129, complete in this genome):
1. D-Glucose 1-phosphate => UDP-glucose. UTP + D-Glucose 1-phosphate <=> Diphosphate + UDP-glucose (R00289, EC 2.7.7.9). Catalysed by UTP--glucose-1-phosphate uridylyltransferase: UGP2 (101081721).
2. UDP-glucose => UDP-glucuronate. UDP-glucose + H2O + 2 NAD+ <=> UDP-glucuronate + 2 NADH + 2 H+ (R00286, EC 1.1.1.22). Catalysed by UDPglucose 6-dehydrogenase: UGDH (101083081).
3. UDP-glucuronate <=> beta-D-Glucuronoside. UDP-glucuronate + ROH <=> UDP + beta-D-Glucuronoside (R01383, EC 2.4.1.17). Catalysed by glucuronosyltransferase: UGT1A1 (493955), 101087059, 101087662.
4. beta-D-Glucuronoside => D-Glucuronate. H2O + beta-D-Glucuronoside <=> D-Glucuronate + Alcohol (R01478, EC 3.2.1.31). Catalysed by beta-glucuronidase: GUSB (493879); klotho: KL (101082617).
5. D-Glucuronate <=> L-Gulonate. L-Gulonate + NADP+ <=> D-Glucuronate + NADPH + H+ (R01481, EC 1.1.1.2). Catalysed by alcohol dehydrogenase (NADP+): AKR1A1 (101091464).
6. L-Gulonate <=> L-Gulono-1,4-lactone. L-Gulono-1,4-lactone + H2O <=> L-Gulonate (R02933, EC 3.1.1.17). Catalysed by gluconolactonase: RGN (101096640).
7. L-Gulono-1,4-lactone => Ascorbate. L-Gulono-1,4-lactone + Oxygen <=> L-xylo-Hexulonolactone + Hydrogen peroxide (R03184, EC 1.1.3.8). Catalysed by L-gulonolactone oxidase: GULO (101092602). Then: Ascorbate <=> L-xylo-Hexulonolactone (R00647). Non-enzymatic. Alternatively: L-Gulono-1,4-lactone + Oxygen <=> Ascorbate + Hydrogen peroxide (R10053, EC 1.1.3.8). Catalysed by L-gulonolactone oxidase: GULO.

Further reactions:
* myo-Inositol => D-Glucuronate. myo-Inositol + Oxygen <=> D-Glucuronate + H2O (R01184, EC 1.13.99.1). Catalysed by inositol oxygenase: MIOX (101081909).
* UDP-glucuronate => D-Glucuronate. UDP-glucuronate + H2O <=> UDP + D-Glucuronate (R08615, EC 2.4.1.17). Catalysed by glucuronosyltransferase: UGT1A1, 101087059, 101087662.
* D-Glucuronolactone <=> D-Glucarate. D-Glucuronolactone + NAD+ + 2 H2O <=> D-Glucarate + NADH + H+ (R02957, EC 1.2.1.3). Catalysed by aldehyde dehydrogenase (NAD+): ALDH1B1 (101081838), ALDH2 (101082267), ALDH3A2 (101096617), ALDH16A1 (101082028); aldehyde dehydrogenase family 9 member A1: ALDH9A1 (101080506); aldehyde dehydrogenase family 7 member A1: ALDH7A1 (101086623).
* 2,5-Dioxopentanoate <=> 2-Oxoglutarate. 2,5-Dioxopentanoate + NADP+ + H2O <=> 2-Oxoglutarate + NADPH + H+ (R00264, EC 1.2.1.3). Catalysed by aldehyde dehydrogenase (NAD+): ALDH1B1, ALDH2, ALDH3A2, ALDH16A1.

Compounds on the reference map, across all species:
Pyruvate; 2-Oxoglutarate; UDP-glucose; Ascorbate; GDP-mannose; myo-Inositol; UDP-glucuronate; D-Glucuronate; D-Arabinose; D-Xylulose 5-phosphate; L-Arabinose; D-Galacturonate; 2,5-Dioxopentanoate; L-Arabinonate; D-Tagaturonate; UDP-D-galacturonate; 3-Dehydro-L-gulonate; D-Arabinono-1,4-lactone; 5-Dehydro-4-deoxy-D-glucarate; 2-Dehydro-3-deoxy-L-arabinonate; L-Gulonate; D-Glucarate; D-Arabinonate; D-Galactarate; L-Gulono-1,4-lactone; Monodehydroascorbate; L-Ribulose 5-phosphate; L-Arabinono-1,4-lactone; L-Galactono-1,4-lactone; 2-Hydroxy-3-oxopropanoate; Threonate; L-Galactose; GDP-L-galactose; D-Glucuronolactone; beta-D-Glucuronoside; 3-Dehydro-L-threonate; L-xylo-Hexulonolactone; L-Xylulose 5-phosphate; 2-Dehydro-3-deoxy-D-xylonate; 2-Dehydro-3-deoxy-D-glucarate; 1-Phospho-alpha-D-galacturonate; (4R,5S)-4,5,6-Trihydroxy-2,3-dioxohexanoate; D-Glucuronate 1-phosphate; L-Xylonate; L-Lyxonate; Dehydroascorbate; Dehydro-D-arabinono-1,4-lactone; 3-Dehydro-L-gulonate 6-phosphate; L-Gulose; L-Gulose 1-phosphate; GDP-L-gulose; beta-L-Galactose 1-phosphate; L-Galactonate; L-Ascorbate 6-phosphate; D-Galactaro-1,5-lactone; D-Galactaro-1,4-lactone; L-Galactono-1,5-lactone

Modules complete in this genome:
* Ascorbate biosynthesis, animals, glucose-1P => ascorbate (M00129)

Related pathways:
* Citrate cycle (TCA cycle); Pentose and glucuronate interconversions; Fructose and mannose metabolism; Amino sugar and nucleotide sugar metabolism; Glyoxylate and dicarboxylate metabolism

References:
* Linster CL and Van Schaftingen E. Vitamin C. Biosynthesis, recycling and degradation in mammals. FEBS J 274:1-22 (2007) doi:10.1111/j.1742-4658.2006.05607.x
* Valpuesta V and Botella MA. Biosynthesis of L-ascorbic acid in plants: new pathways for an old antioxidant. Trends Plant Sci 9:573-7 (2004) doi:10.1016/j.tplants.2004.10.002
* Davey MW et al. Ascorbate biosynthesis in Arabidopsis cell suspension culture. Plant Physiol 121:535-43 (1999) doi:10.1104/pp.121.2.535
* Conklin PL et al. Arabidopsis thaliana VTC4 encodes L-galactose-1-P phosphatase, a plant ascorbic acid biosynthetic enzyme. J Biol Chem 281:15662-70 (2006) doi:10.1074/jbc.M601409200
* Linster CL et al. Arabidopsis VTC2 Encodes a GDP-L-Galactose Phosphorylase, the Last Unknown Enzyme in the Smirnoff-Wheeler Pathway to Ascorbic Acid in Plants. J Biol Chem 282:18879-85 (2007) doi:10.1074/jbc.M702094200
* Campos E et al. Regulation of expression of the divergent ulaG and ulaABCDEF operons involved in LaAscorbate dissimilation in Escherichia coli. J Bacteriol 186:1720-8 (2004) doi:10.1128/JB.186.6.1720-1728.2004
* Zhang Z et al. The ascorbate transporter of Escherichia coli. J Bacteriol 185:2243-50 (2003) doi:10.1128/JB.185.7.2243-2250.2003
